L-histidine biosynthesis in Cylindrobasidium torrendii FP15055 ss-10

Class: Amino-acid biosynthesis. Proteins placed by automatic annotation (unreviewed entries).

Sub-pathway: L-histidine from 5-phospho-alpha-D-ribose 1-diphosphate
Step 1 of 9: ATP phosphoribosyltransferase (EC 2.4.2.17). Genes: CYLTODRAFT_417145 (A0A0D7BRH9)
  1-(5-phospho-beta-D-ribosyl)-ATP + diphosphate = 5-phospho-alpha-D-ribose 1-diphosphate + ATP [RHEA:18473]
Step 3 of 9: phosphoribosyl-AMP cyclohydrolase (EC 3.5.4.19); phosphoribosyl-ATP diphosphatase (EC 3.6.1.31); histidinol dehydrogenase (EC 1.1.1.23). Genes: CYLTODRAFT_484815 (A0A0D7BUX8)
  1-(5-phospho-beta-D-ribosyl)-5'-AMP + H2O = 1-(5-phospho-beta-D-ribosyl)-5-[(5-phospho-beta-D-ribosylamino)methylideneamino]imidazole-4-carboxamide [RHEA:20049]
  1-(5-phospho-beta-D-ribosyl)-ATP + H2O = 1-(5-phospho-beta-D-ribosyl)-5'-AMP + diphosphate + H(+) [RHEA:22828]
  L-histidinol + 2 NAD(+) + H2O = L-histidine + 2 NADH + 3 H(+) [RHEA:20641]
Step 4 of 9: 1-(5-phosphoribosyl)-5-[(5-phosphoribosylamino)methylideneamino]imidazole-4-carboxamide isomerase (EC 5.3.1.16). Genes: CYLTODRAFT_416667 (A0A0D7BTQ5)
  1-(5-phospho-beta-D-ribosyl)-5-[(5-phospho-beta-D-ribosylamino)methylideneamino]imidazole-4-carboxamide = 5-[(5-phospho-1-deoxy-D-ribulos-1-ylimino)methylamino]-1-(5-phospho-beta-D-ribosyl)imidazole-4-carboxamide [RHEA:15469]
Step 5 of 9: imidazole glycerol-phosphate synthase (EC 4.3.2.10); glutaminase (EC 3.5.1.2). Genes: CYLTODRAFT_487650 (A0A0D7BLK0)
  5-[(5-phospho-1-deoxy-D-ribulos-1-ylimino)methylamino]-1-(5-phospho-beta-D-ribosyl)imidazole-4-carboxamide + L-glutamine = D-erythro-1-(imidazol-4-yl)glycerol 3-phosphate + 5-amino-1-(5-phospho-beta-D-ribosyl)imidazole-4-carboxamide + L-glutamate + H(+) [RHEA:24793]
  L-glutamine + H2O = L-glutamate + NH4(+) [RHEA:15889]
Step 6 of 9: imidazoleglycerol-phosphate dehydratase (EC 4.2.1.19). Genes: CYLTODRAFT_425126 (A0A0D7B4S8)
  D-erythro-1-(imidazol-4-yl)glycerol 3-phosphate = 3-(imidazol-4-yl)-2-oxopropyl phosphate + H2O [RHEA:11040]
Step 8 of 9: histidinol-phosphatase (EC 3.1.3.15). Genes: CYLTODRAFT_371843 (A0A0D7BH88)
  L-histidinol phosphate + H2O = L-histidinol + phosphate [RHEA:14465]
